Organism: Vibrio gazogenes DSM 21264 = NBRC 103151. Proteins placed by automatic annotation (unreviewed entries).

Other members. Genes: SAMN02745781_00601 (A0A1M4UZH4)

Pathway: xylan degradation (glycan degradation) in Vibrio gazogenes DSM 21264 = NBRC 103151.
